# Insulin signaling pathway - Antrostomus carolinensis (chuck-will's-widow)
KEGG pathway acar04910
Organism: Antrostomus carolinensis (chuck-will's-widow) (Eukaryotes > Animals > Birds > other Neoaves)
The steps and any description are KEGG's general ones. This genome's genes are matched to them by orthology.
Only part of this genome's gene assignments is listed here.
Class: Organismal Systems > Endocrine system

## Interactions and regulation (reference wiring, genes placed by orthology)
  SORBS1 binds FLOT2.
  RAPGEF1 binds CBL.
  RAPGEF1 activates RHOQ.
  CRK/CRKL activates RHOQ.
  EXOC7 binds RHOQ.
  SOCS1 group (SOCS1, SOCS2, SOCS3, SOCS4) inhibits INSR by dephosphorylation.
  INSR activates 104521297 [SH2B], CBL, SHC3/SHC4 and IRS1/104520301 [IRS2] by phosphorylation.
  104521297 [SH2B] activates and inhibits CBL.
  IRS1/104520301 [IRS2] activates GRB2 and PIK3CD group (PIK3CD, PIK3CA, PIK3CB, PIK3R1, PIK3R3, 104526170 [PIK3R1_2_3]).
  PIK3CD group activates PRKCI/104524406 [PRKCZ], PDPK1 and the complex of RPTOR + MTOR via Phosphatidylinositol-3,4,5-trisphosphate.
  PDPK1 activates AKT1/104519416 [AKT]/104531302 [AKT] and RPS6KB1 by phosphorylation.
  PDPK1 activates PRKCI/104524406 [PRKCZ] by phosphorylation.
  AKT1/104519416 [AKT]/104531302 [AKT] activates PDE3B and the complex of RPTOR + MTOR by phosphorylation.
  AKT1/104519416 [AKT]/104531302 [AKT] inhibits FOXO1, 104531303 [GSK3B] and TSC2 by phosphorylation.
  AKT1/104519416 [AKT]/104531302 [AKT] acts indirectly on PPP1CB group (PPP1CB, PPP1CC, PPP1R3B, PPP1R3C, PPP1R3A, 104528616 [PPP1R3]).
  104531303 [GSK3B] inhibits 104525188 [GYS] by phosphorylation.
  104525188 [GYS] activates Starch.
  FOXO1 dissociates from 104530421 [PPARGC1A].
  FOXO1 induces expression of G6PC2 group (G6PC2, 104520960 [G6PC], 104523091 [G6PC], 104526188 [G6PC]), 104518618 [FBP]/104519224 [FBP] and PCK1.
  PPP1CB group inhibits PHKG1 group (PHKG1, CALML4, CALM2, PHKA1, PHKA2, PHKB, 104519836 [CALM], 104529106 [CALM]) by dephosphorylation.
  PPP1CB group activates 104525188 [GYS] by dephosphorylation.
  PHKG1 group activates 104523564 [PYG]/104532910 [PYG] by phosphorylation.
  104523564 [PYG]/104532910 [PYG] inhibits Starch.
  PDE3B inhibits 3',5'-Cyclic AMP.
  3',5'-Cyclic AMP activates PRKAR2B group (PRKAR2B, PRKAR2A, 104525348 [PKA], 104518210 [PRKAR], 104522590 [PRKAR]).
  The complex of RPTOR + MTOR activates RPS6KB1 by phosphorylation.
  The complex of RPTOR + MTOR inhibits 104529623 [EIF4EBP1] by phosphorylation.
  104529623 [EIF4EBP1] inhibits EIF4E/EIF4E2/104528683 [EIF4E].
  RPS6KB1 activates RPS6.
  GRB2 activates SOS2.
  SOS2 activates 104523735 [KRAS]/104531552 [NRAS].
  104523735 [KRAS]/104531552 [NRAS] activates BRAF/RAF1.
  BRAF/RAF1 activates MAP2K2/104522175 [MAP2K1] by phosphorylation.
  MAP2K2/104522175 [MAP2K1] activates MAPK1 by phosphorylation.
  MAPK1 activates 104525493 [MKNK] by phosphorylation.
  104525493 [MKNK] activates EIF4E/EIF4E2/104528683 [EIF4E] by phosphorylation.
  SHC3/SHC4 activates GRB2.
  PTPN1 inhibits INSR and IRS1/104520301 [IRS2] by dephosphorylation.
  INPP5A inhibits Phosphatidylinositol-3,4,5-trisphosphate.
  PRKAA1 group (PRKAA1, PRKAA2, PRKAB1, PRKAB2) inhibits ACACA by phosphorylation.
  INS activates INSR.
  MAPK9/MAPK8/104530925 [JNK] inhibits IRS1/104520301 [IRS2] by phosphorylation.
  IKBKB inhibits IRS1/104520301 [IRS2] by phosphorylation.
  PTPRF inhibits INSR and IRS1/104520301 [IRS2] by dephosphorylation.
  PTPRF acts indirectly on SHC3/SHC4.

## Genes
  FASN (104517986): fatty acid synthase isoform X1 [K00665; EC 2.3.1.85]
  104523564: glycogen phosphorylase, liver form [K00688; EC 2.4.1.1]
  104532910: glycogen phosphorylase, brain form [K00688; EC 2.4.1.1]
  104525188: glycogen synthase [K00693; EC 2.4.1.11]
  104524158: hexokinase-2 [K00844; EC 2.7.1.1]
  HKDC1 (104528495): putative hexokinase HKDC1 isoform X2 [K00844; EC 2.7.1.1]
  HK1 (104529267): hexokinase-1 isoform X1 [K00844; EC 2.7.1.1]
  PHKG1 (104525223): phosphorylase kinase gamma subunit [K00871; EC 2.7.11.19]
  PIK3CD (104523728): phosphatidylinositol 4,5-bisphosphate 3-kinase catalytic subunit delta isoform [K00922; EC 2.7.1.153]
  PIK3CA (104529416): LOW QUALITY PROTEIN: phosphatidylinositol 4,5-bisphosphate 3-kinase catalytic subunit alpha isoform [K00922; EC 2.7.1.153]
  PIK3CB (104530649): phosphatidylinositol 4,5-bisphosphate 3-kinase catalytic subunit beta isoform [K00922; EC 2.7.1.153]
  104520960: glucose-6-phosphatase 3 [K01084; EC 3.1.3.9]
  104523091: LOW QUALITY PROTEIN: glucose-6-phosphatase-like [K01084; EC 3.1.3.9]
  G6PC2 (104524987): glucose-6-phosphatase 2 isoform X1 [K01084; EC 3.1.3.9]
  104526188: LOW QUALITY PROTEIN: uncharacterized protein LOC104526188 [K01084; EC 3.1.3.9]
  INPP5A (104521172): inositol polyphosphate 5-phosphatase INPP5A [K01106; EC 3.1.3.56]
  PCK1 (104522663): phosphoenolpyruvate carboxykinase, cytosolic [GTP] [K01596; EC 4.1.1.32]
  CALML4 (104518104): calmodulin-like protein 4 [K02183]
  104519836: calmodulin isoform X1 [K02183]
  104529106: calmodulin, striated muscle [K02183]
  CALM2 (104531079): calmodulin-2 [K02183]
  PIK3R1 (104523932): phosphatidylinositol 3-kinase regulatory subunit alpha isoform X1 [K02649]
  104526170: phosphatidylinositol 3-kinase regulatory subunit beta [K02649]
  PIK3R3 (104528001): phosphatidylinositol 3-kinase regulatory subunit gamma isoform X1 [K02649]
  RPS6 (104525502): small subunit ribosomal protein S6e [K02991]
  104531303: glycogen synthase kinase-3 beta-like [K03083; EC 2.7.11.26]
  SOS2 (104524552): son of sevenless homolog 2 [K03099]
  EIF4E (104519276): translation initiation factor 4E [K03259]
  EIF4E2 (104525191): translation initiation factor 4E [K03259]
  104528683: translation initiation factor 4E [K03259]
  104518618: fructose-1,6-bisphosphatase 1 [K03841; EC 3.1.3.11]
  104519224: fructose-1,6-bisphosphatase isozyme 2 [K03841; EC 3.1.3.11]
  104525348: cAMP-dependent protein kinase catalytic subunit beta isoform X1 [K04345; EC 2.7.11.11]
  GRB2 (104519946): growth factor receptor-bound protein 2 [K04364]
  BRAF (104529892): serine/threonine-protein kinase B-raf [K04365; EC 2.7.11.1]
  RAF1 (104527077): RAF proto-oncogene serine/threonine-protein kinase isoform X1 [K04366; EC 2.7.11.1]
  104522175: dual specificity mitogen-activated protein kinase kinase 1 [K04368; EC 2.7.12.2]
  MAP2K2 (104518296): mitogen-activated protein kinase kinase 2 [K04369; EC 2.7.12.2]
  MAPK1 (104519041): mitogen-activated protein kinase 1 [K04371; EC 2.7.11.24]
  104525493: MAP kinase interacting serine/threonine kinase [K04372; EC 2.7.11.1]
  CRK (104521724): adapter molecule crk [K04438]
  CRKL (104526875): crk-like protein [K04438]
  MAPK9 (104520979): mitogen-activated protein kinase 9 isoform X2 [K04440; EC 2.7.11.24]
  MAPK8 (104527571): mitogen-activated protein kinase 8 isoform X1 [K04440; EC 2.7.11.24]
  104530925: mitogen-activated protein kinase 10 [K04440; EC 2.7.11.24]
  104519416: RAC-beta serine/threonine-protein kinase [K04456; EC 2.7.11.1]
  AKT1 (104527791): RAC-alpha serine/threonine-protein kinase [K04456; EC 2.7.11.1]
  104531302: RAC-gamma serine/threonine-protein kinase [K04456; EC 2.7.11.1]
  INS (104520874): insulin [K04526]
  INSR (104523070): insulin receptor [K04527; EC 2.7.10.1]
  RPS6KB1 (104532817): ribosomal protein S6 kinase beta [K04688; EC 2.7.11.1]
  SOCS1 (104530904): suppressor of cytokine signaling 1 [K04694]
  SOCS2 (104520298): suppressor of cytokine signaling 2 [K04695]
  SOCS3 (104532396): suppressor of cytokine signaling 3 [K04696]
  SOCS4 (104529520): suppressor of cytokine signaling 4 [K04697]
  CBL (104526176): E3 ubiquitin-protein ligase CBL [K04707; EC 2.3.2.27]
  104518210: cAMP-dependent protein kinase regulator [K04739]
  PRKAR2B (104519003): cAMP-dependent protein kinase regulator [K04739]
  104522590: cAMP-dependent protein kinase regulator [K04739]
  PRKAR2A (104531315): cAMP-dependent protein kinase regulator [K04739]
  PTPRF (104525027): receptor-type tyrosine-protein phosphatase F [K05695; EC 3.1.3.48]
  PTPN1 (104527751): tyrosine-protein phosphatase non-receptor type 1 [K05696; EC 3.1.3.48]
  PRKCI (104519128): atypical protein kinase C iota type [K06069; EC 2.7.11.13]
  SORBS1 (104527906): sorbin and SH3 domain containing protein 1 [K06086]
  PPP1CB (104526024): serine/threonine-protein phosphatase PP1-beta catalytic subunit [K06269; EC 3.1.3.16]
  PPP1CC (104529757): serine/threonine-protein phosphatase PP1-gamma catalytic subunit [K06269; EC 3.1.3.16]
  PDPK1 (104523875): 3-phosphoinositide-dependent protein kinase 1 [K06276; EC 2.7.11.1]
  RAPGEF1 (104532085): rap guanine nucleotide exchange factor 1 [K06277]
  104520301: insulin receptor substrate 2 [K07187]
  PPP1R3B (104519580): protein phosphatase 1 regulatory subunit 3A/B/C/D/E [K07189]
  104528616: protein phosphatase 1 regulatory subunit 3A/B/C/D/E [K07189]
  PPP1R3C (104532522): protein phosphatase 1 regulatory subunit 3A/B/C/D/E [K07189]
  PPP1R3A (104533059): protein phosphatase 1 regulatory subunit 3A/B/C/D/E [K07189]
  PHKA1 (104518181): phosphorylase kinase alpha/beta subunit [K07190]
  PHKA2 (104521161): phosphorylase kinase alpha/beta subunit [K07190]
  PHKB (104531817): phosphorylase kinase alpha/beta subunit [K07190]
  FLOT2 (104531522): flotillin-2 [K07192]
  104521297: SH2B adapter protein 2 [K07193]
  RHOQ (104525106): Ras homolog gene family, member Q [K07194]
  EXOC7 (104527272): exocyst complex component 7 [K07195]
  PRKAA1 (104519079): 5'-AMP-activated protein kinase, catalytic alpha subunit [K07198; EC 2.7.11.31]
  PRKAA2 (104526727): 5'-AMP-activated protein kinase, catalytic alpha subunit [K07198; EC 2.7.11.31]
  PRKAB1 (104518843): 5'-AMP-activated protein kinase, regulatory beta subunit [K07199]
  PRKAB2 (104527648): 5'-AMP-activated protein kinase, regulatory beta subunit [K07199]
  FOXO1 (104526333): forkhead box protein O1 [K07201]
  104530421: alpha peroxisome proliferator-activated receptor gamma coactivator 1-alpha [K07202]
  MTOR (104522310): serine/threonine-protein kinase mTOR [K07203; EC 2.7.11.1]
  RPTOR (104521352): regulatory associated protein of mTOR [K07204]
  104529623: eukaryotic translation initiation factor 4E binding protein 1 [K07205]
  TSC1 (104518272): tuberous sclerosis 1 [K07206]
  TSC2 (104528615): tuberous sclerosis 2 [K07207]
  IKBKB (104518147): inhibitor of nuclear factor kappa-B kinase subunit beta [K07209; EC 2.7.11.10]
  104523735: GTPase KRas [K07827]
  104531552: GTPase NRas [K07828]
  ACACA (104529902): acetyl-CoA carboxylase / biotin carboxylase 1 [K11262; EC 6.4.1.2, 6.3.4.14, 2.1.3.15]
  PDE3B (104522609): cGMP-inhibited 3',5'-cyclic phosphodiesterase B [K13296; EC 3.1.4.17]
  IRS1 (104527276): insulin receptor substrate 1 [K16172]
  SHC3 (104528759): SHC-transforming protein 3 [K17448]
  SHC4 (104522621): SHC-transforming protein 4 isoform X1 [K17449]
  TBC1D4 (104529137): TBC1 domain family member 4 [K17902]
  104524406: atypical protein kinase C zeta type [K18952; EC 2.7.11.13]
